Organism: Ananas comosus
Source: MapMan bin assignment (PLAZA 5.0)

Genes assigned to this bin (1):
- Aco019394

MapMan bin: Amino acid metabolism > degradation > lysine > bifunctional lysine ketoglutarate reductase and saccharopine dehydrogenase
Identifier: 4.2.4.1
Parent bin: Amino acid metabolism > degradation > lysine
